Organism: Leeuwenhoekiella aestuarii. Proteins placed by automatic annotation (unreviewed entries).

Sub-pathway: (S)-malate from fumarate
Step 1 of 1: fumarate hydratase (EC 4.2.1.2). Genes: fumC (DSM04_103157, A0A4Q0NVS6)
  (S)-malate = fumarate + H2O [RHEA:12460]

Sub-pathway: oxaloacetate from (S)-malate (quinone route)
Step 1 of 1: malate dehydrogenase (quinone) (EC 1.1.5.4). Genes: mqo (DSM04_106213, A0A4Q0NQH4)
  (S)-malate + a quinone = a quinol + oxaloacetate [RHEA:46012]

Sub-pathway: isocitrate from oxaloacetate
Step 1 of 2: citrate synthase (unknown stereospecificity) (EC 2.3.3.16); citrate (Si)-synthase (EC 2.3.3.1). Genes: DSM04_10666 (A0A4Q0NQ40)
  oxaloacetate + acetyl-CoA + H2O = citrate + CoA + H(+) [RHEA:16845]
Step 2 of 2: aconitate hydratase (EC 4.2.1.3). Genes: DSM04_102598 (A0A4V1KPR5)
  citrate = D-threo-isocitrate [RHEA:10336]

Sub-pathway: succinate from succinyl-CoA (ligase route)
Step 1 of 1: succinate--CoA ligase (ADP-forming) (EC 6.2.1.5); succinate--CoA ligase (GDP-forming) (EC 6.2.1.4). Genes: sucD (DSM04_10375, A0A4Q0NVT0), sucC (DSM04_103587, A0A4Q0NVX3)
  succinate + ATP + CoA = succinyl-CoA + ADP + phosphate [RHEA:17661]
  GTP + succinate + CoA = succinyl-CoA + GDP + phosphate [RHEA:22120]

Pathway: tricarboxylic acid cycle (carbohydrate metabolism) in Leeuwenhoekiella aestuarii.
